# Protein export - Fragilariopsis cylindrus
KEGG pathway fcy03060
Organism: Fragilariopsis cylindrus (Eukaryotes > Protists > Stramenopiles > Diatoms)
The steps and any description are KEGG's general ones. This genome's genes are matched to them by orthology.
Class: Genetic Information Processing > Folding, sorting and degradation

The protein export is the active transport of proteins from the cytoplasm to the exterior of the cell, or to the periplasmic compartment in Gram-negative bacteria. The sec dependent pathway is the general protein export system that transports newly synthesized proteins into or across the cell membrane. The translocation channel is formed from a conserved trimeric membrane protein complex, called the Sec61/SecY complex. The twin-arginine translocation (Tat) pathway is another protein transport system that transports folded proteins in bacteria, archaea, and chloroplasts. Many Tat systems comprise three functionally different membrane proteins, TatA, TatB, and TatC, but TatA and TatE seem to have overlapping functions, with TatA having by far the more important role.

[Genes]
* FRACYDRAFT_152391: hypothetical protein [K03217]
* FRACYDRAFT_211040: 60KD_IMP-domain-containing protein [K03217]
* FRACYDRAFT_160817: 60 kDa inner membrane insertion protein [K03217]
* FRACYDRAFT_239214: hypothetical protein [K03217]
* FRACYDRAFT_183536: SecA subunit of pre protein translocase [K03070; EC 7.4.2.8]
* FRACYDRAFT_189595: signal recognition particle protein [K03106; EC 3.6.5.4]
* FRACYDRAFT_184137: SRP54-domain-containing protein [K03106; EC 3.6.5.4]
* FRACYDRAFT_205448: protein translocase complex subunit [K10956]
* FRACYDRAFT_269161: SecE-domain-containing protein [K07342]
* FRACYDRAFT_208718: hypothetical protein [K12275]
* FRACYDRAFT_260378: hypothetical protein [K09540]
* FRACYDRAFT_205828: heat shock protein 70 [K09490; EC 5.6.1.10]
* FRACYDRAFT_229928: heat shock protein 70 [K09490; EC 5.6.1.10]
* FRACYDRAFT_235757: hypothetical protein [K03108]
* FRACYDRAFT_233139: hypothetical protein [K03107]
* FRACYDRAFT_233488: signal recognition particle, SRP19 subunit [K03105]
* FRACYDRAFT_273860: SRP54-domain-containing protein [K13431]
* FRACYDRAFT_167725: hypothetical protein [K12272]
* FRACYDRAFT_268898: anion-transporting ATPase [K01551; EC 7.3.2.7, 7.3.-.-]
* FRACYDRAFT_157498: anion-transporting ATPase [K01551; EC 7.3.2.7, 7.3.-.-]
* FRACYDRAFT_190659: TPR-like protein [K16365]
* FRACYDRAFT_269727: hypothetical protein [K03116]
* FRACYDRAFT_205363: LexA/Signal peptidase [K03100; EC 3.4.21.89]
* FRACYDRAFT_162086: LexA/Signal peptidase [K03100; EC 3.4.21.89]
* FRACYDRAFT_162195: LexA/Signal peptidase [K03100; EC 3.4.21.89]
* FRACYDRAFT_227407: microsomal signal peptidase 12 kDa subunit [K12946; EC 3.4.-.-]
* FRACYDRAFT_225111: microsomal signal peptidase 25 kDa subunit [K12947; EC 3.4.-.-]
* FRACYDRAFT_183888: microsomal signal peptidase 25 kDa subunit [K12947; EC 3.4.-.-]
* FRACYDRAFT_195672: signal peptidase 22 kDa subunit [K12948; EC 3.4.-.-]
* FRACYDRAFT_225501: signal peptidase I [K13280; EC 3.4.21.89]
* FRACYDRAFT_206019: LexA/Signal peptidase [K09647; EC 3.4.21.-]
